MapMan bin: Protein homeostasis > autophagy > phagophore expansion > membrane shuttling > ATG9-2-18 membrane-recruiting complex > component ATG9
Species: Lolium perenne
Database: MapMan bin assignment (PLAZA 5.0)
Identifier: 19.3.3.5.1.1
Parent bin: Protein homeostasis > autophagy > phagophore expansion > membrane shuttling > ATG9-2-18 membrane-recruiting complex

Genes assigned to this bin (2):
- V3.Lp_chr4_0G23270
- V3.Lp_chr1_0G6574
